DTDP-L-rhamnose biosynthesis in Fodinibius salinus

Class: Carbohydrate biosynthesis. Proteins placed by automatic annotation (unreviewed entries).

Member: dTDP-4-dehydrorhamnose 3,5-epimerase (EC 5.1.3.13). Genes: LX73_0967 (A0A5D3YPL5)
  dTDP-4-dehydro-6-deoxy-alpha-D-glucose = dTDP-4-dehydro-beta-L-rhamnose [RHEA:16969]
Member: dTDP-4-dehydrorhamnose reductase (EC 1.1.1.133). Genes: LX73_0968 (A0A5D3YRM6)
  dTDP-beta-L-rhamnose + NADP(+) = dTDP-4-dehydro-beta-L-rhamnose + NADPH + H(+) [RHEA:21796]
